Protoporphyrin-IX biosynthesis in Secundilactobacillus similis DSM 23365 = JCM 2765

Class: Porphyrin-containing compound metabolism. Proteins placed by automatic annotation (unreviewed entries).

Sub-pathway: 5-aminolevulinate from L-glutamyl-tRNA(Glu)
Step 1 of 2: glutamyl-tRNA reductase (EC 1.2.1.70). Genes: hemA (FD14_GL002911, A0A0R2EGL2)
  (S)-4-amino-5-oxopentanoate + tRNA(Glu) + NADP(+) = L-glutamyl-tRNA(Glu) + NADPH + H(+) [RHEA:12344]
Step 2 of 2: glutamate-1-semialdehyde 2,1-aminomutase (EC 5.4.3.8). Genes: hemL (FD14_GL002908, A0A0R2ES49)
  (S)-4-amino-5-oxopentanoate = 5-aminolevulinate [RHEA:14265]

Sub-pathway: coproporphyrinogen-III from 5-aminolevulinate
Step 1 of 4: porphobilinogen synthase (EC 4.2.1.24). Genes: FD14_GL002909 (A0A0R2ET49)
  2 5-aminolevulinate = porphobilinogen + 2 H2O + H(+) [RHEA:24064]
